Organism: Daphnia pulex. Proteins placed by automatic annotation (unreviewed entries).

Sub-pathway: tetrahydrobiopterin from 7,8-dihydroneopterin triphosphate
Step 1 of 3: 6-pyruvoyltetrahydropterin synthase (EC 4.2.3.12). Genes: DAPPUDRAFT_230142 (E9FSQ0)
  7,8-dihydroneopterin 3'-triphosphate = 6-pyruvoyl-5,6,7,8-tetrahydropterin + triphosphate + H(+) [RHEA:22048]

Pathway: tetrahydrobiopterin biosynthesis (cofactor biosynthesis) in Daphnia pulex.
